Aromatic Compound degradation in Desulfitobacterium dichloroeliminans LMG P 21439
Subsystem of EMBL GEMs Desulfitobacterium dichloroeliminans LMG P 21439, a genome-scale metabolic model of Desulfitobacterium dichloroeliminans LMG P 21439. It holds 5 reactions and 1 gene.
The model file names no subsystems; reactions are grouped by the subsystem or pathway that their identifiers have in BiGG, VMH, KEGG or MetaCyc, so a group may be only a fragment of its pathway.

- Coenzyme A + 4 H+ + O-Succinylbenzoyl-CoA <-> Succinyl-CoA + Benzoyl-CoA in the cytosol. Benzoylsuccinyl-CoA thiolase, no gene assigned.
- 4 H+ + Succinyl-CoA + Benzoate <-> Succinate + Benzoyl-CoA in the cytosol. Succinyl:benzoate CoA transferase, encoded by WP_015263090.1.
- 4-Hydroxybenzoate + Succinyl-CoA <-> Succinate + 4 hydroxybenoyl CoA in the cytosol. Succinyl:4-hydroxybenzoate CoA transferase, encoded by WP_015263090.1.
- P-Cresol [periplasm] <-> P-Cresol [extracellular space]. P-cresol transport vis diffusion (extra-organism to periplasm), no gene assigned.
- H2O + P-Cresol + 2 Periplasmic cytochromes c type oxidized -> 2 H+ + 4-Hydroxy-benzyl alcohol + 2 Periplasmic cytochromes c type - reduced in the periplasm. P-cresol methylhydroxylase (membrane bound, enzyme), no gene assigned.